Organism: Arabidopsis thaliana
Source: MapMan bin assignment (PLAZA 5.0)

Genes assigned to this bin (2):
- TBP1
- TBP2 (TATA binding protein 2)

MapMan bin: RNA biosynthesis > RNA polymerase II-dependent transcription > transcription co-activation > TFIId complex > TATA-box-binding component
Identifier: 15.3.4.2.1
Parent bin: RNA biosynthesis > RNA polymerase II-dependent transcription > transcription co-activation > TFIId complex
